Notch signaling pathway - Dermatophagoides farinae (American house dust mite)
KEGG pathway dfr04330
Organism: Dermatophagoides farinae (American house dust mite) (Eukaryotes > Animals > other Arthropods > Chelicerates)
The steps and any description are KEGG's general ones. This genome's genes are matched to them by orthology.
Only part of this genome's gene assignments is listed here.
Class: Environmental Information Processing > Signal transduction

## Interactions and regulation (reference wiring, genes placed by orthology)
- Key: -> activation, -| inhibition, => induced expression, =| repressed expression, --- binding, -+- dissociation, ..> indirect effect, -/- lost interaction, ... state change.
- fng -> 124495534 [NOTCH2] (inhibition)
- 124494291 [JAG2] -> 124495534 [NOTCH2] (inhibition)
- 124498186 [ADAM17]/124498350 [ADAM17] -> 124495534 [NOTCH2]
- numb -| 124495534 [NOTCH2]
- the complex of aph-1 + pen-2 + 124490425 [NCSTN] -> 124495534 [NOTCH2]
- dsh -| 124495534 [NOTCH2]

## Genes
- dsh (124496716): segment polarity protein dishevelled homolog DVL-3-like isoform X1 [K02353]
- CtBP (124492697): C-terminal-binding protein-like isoform X1 [K04496; EC 1.1.1.428]
- gro (124494208): groucho [K04497]
- nej (124500024): LOW QUALITY PROTEIN: CREB-binding protein-like [K04498; EC 2.3.1.48]
- fng (124493845): fringe glycosyltransferase-like [K05948; EC 2.4.1.222]
- 124497992: LOW QUALITY PROTEIN: protein hairy-like [K06054]
- numb (124495096): mucin-5AC-like isoform X1 [K06057]
- 124498186: ADAM 17-like protease isoform X1 [K06059; EC 3.4.24.86]
- 124498350: ADAM 17-like protease [K06059; EC 3.4.24.86]
- 124495682: uncharacterized protein LOC124495682 [K06062; EC 2.3.1.48]
- 124498415: uncharacterized protein LOC124498415 [K06062; EC 2.3.1.48]
- Bx42 (124498324): SNW domain-containing protein 1 [K06063]
- 124496350: CBF1 interacting corepressor [K06066]
- HDAC1 (124499527): histone deacetylase 1-like [K06067; EC 3.5.1.98]
- pen-2 (124492319): presenilin enhancer 2 [K06170]
- 124490425: nicastrin-like [K06171]
- aph-1 (124490044): gamma-secretase subunit APH-1 [K06172]
- 124494808: hairy and enhancer of split related with YRPW motif [K09091]
- 124495534: Notch 2 [K20994]
- 124494291: jagged-2 [K21635]
- 124491884: ataxin-1 [K23616]
